# Vesicle trafficking > exocytic trafficking > exocytosis regulation > Exocyst-associated SCD complex > component SCD1

Organism: Dioscorea dumetorum
Source: MapMan bin assignment (PLAZA 5.0)

Genes assigned to this bin (3):
- DDU256G0464
- DDU904G0001
- DDU256G0422

Identifier: 22.5.2.1.1
Parent bin: Vesicle trafficking > exocytic trafficking > exocytosis regulation > Exocyst-associated SCD complex
